Arginine and proline metabolism in unclassified Clostridiales 4 (metagenomic species pangenome msp_0807)
Subsystem of Gut microbiome atlas model msp_0807, a genome-scale metabolic model of unclassified Clostridiales 4 (metagenomic species pangenome msp_0807). It holds 16 reactions.
The model file names no subsystems; reactions are grouped by the subsystem or pathway that their identifiers have in BiGG, VMH, KEGG or MetaCyc, so a group may be only a fragment of its pathway.

1. L-Arginine carboxy-lyase (rxn00405), EC 4.1.1.19
   L-Arginine + H+ => CO2 + Agmatine  (cytosol)

2. L-Proline:NAD+ 5-oxidoreductase (rxn00929), EC 1.5.1.2
   NAD + L-Proline <=> NADH + H+ + 1-Pyrroline-5-carboxylate  (cytosol)

3. L-Proline:NADP+ 5-oxidoreductase (rxn00931), EC 1.5.1.2
   NADP + L-Proline <=> NADPH + H+ + 1-Pyrroline-5-carboxylate  (cytosol)

4. N2-Acetyl-L-ornithine:2-oxoglutarate aminotransferase (rxn01637), EC 2.6.1.11
   2-Oxoglutarate + N-Acetylornithine <=> L-Glutamate + 2-Acetamido-5-oxopentanoate  (cytosol)

5. ATP:L-glutamate 5-phosphotransferase (rxn00179), EC 2.7.2.11
   ATP + L-Glutamate + H+ <=> ADP + L-Glutamyl 5-phosphate  (cytosol)

6. L-Glutamate-5-semialdehyde:NADP+ 5-oxidoreductase (phosphorylationg) (rxn02373), EC 1.2.1.41
   NADP + Phosphate + L-Glutamate5-semialdehyde <=> NADPH + L-Glutamyl 5-phosphate  (cytosol)

7. N2-Acetyl-L-ornithine:L-glutamate N-acetyltransferase (rxn01636), EC 2.3.1.35
   L-Glutamate + N-Acetylornithine <=> Ornithine + N-Acetyl-L-glutamate  (cytosol)

8. L-Ornithine carboxy-lyase (rxn00470), EC 4.1.1.17
   Ornithine + H+ => CO2 + Putrescine  (cytosol)

9. Acetyl-CoA:alkane-alpha,omega-diamine N-acetyltransferase (rxn00855), EC 2.3.1.57
   Acetyl-CoA + Putrescine => CoA + H+ + N-Acetylputrescine  (cytosol)

10. Carbamoyl-phosphate:L-ornithine carbamoyltransferase (rxn01019), EC 2.1.3.3
   Ornithine + Carbamoylphosphate => Phosphate + 2 H+ + Citrulline  (cytosol)

11. L-Arginine,NADPH:oxygen oxidoreductase (nitric-oxide-forming) (rxn14058), EC 1.14.13.39
   3 NADPH + 4 O2 + 2 L-Arginine + 3 H+ <=> 4 H2O + 3 NADP + 2 Citrulline + 2 NO  (cytosol)

12. ATP:N-acetyl-L-glutamate 5-phosphotransferase (rxn01917), EC 2.7.2.8
   ATP + H+ + N-Acetyl-L-glutamate <=> ADP + n-acetylglutamyl-phosphate  (cytosol)

13. N-Acetyl-L-glutamate-5-semialdehyde:NADP+ 5-oxidoreductase (rxn02465), EC 1.2.1.38
   NADP + Phosphate + 2-Acetamido-5-oxopentanoate <=> NADPH + n-acetylglutamyl-phosphate  (cytosol)

14. 4-Guanidinobutanamide amidohydrolase (rxn02275), EC 3.5.1.4
   H2O + 4-Guanidinobutanamide => NH3 + 4-Guanidinobutanoate  (cytosol)

15. trans-4-Hydroxy-L-proline:NAD+ 5-oxidoreductase (rxn02356), EC 1.5.1.2, 1.5.1.12
   NAD + trans-4-Hydroxy-L-proline <=> NADH + H+ + 3-Hydroxy-L-1-pyrroline-5-carboxylate  (cytosol)

16. trans-4-Hydroxy-L-proline:NADP+ 5-oxidoreductase (rxn02358), EC 1.5.1.2, 1.5.1.12
   NADP + trans-4-Hydroxy-L-proline <=> NADPH + H+ + 3-Hydroxy-L-1-pyrroline-5-carboxylate  (cytosol)